Organism: Helianthus annuus
Source: MapMan bin assignment (PLAZA 5.0)

Genes assigned to this bin (1):
- HanXRQChr09g0266431

MapMan bin: DNA damage response > mismatch repair (MMR) > MLH1-PMS1 heterodimer > component MLH1
Identifier: 14.7.2.1
Parent bin: DNA damage response > mismatch repair (MMR) > MLH1-PMS1 heterodimer
